Pathway: Pyruvate metabolism - Herbaspirillum rubrisubalbicans
KEGG pathway hrb00620
Organism: Herbaspirillum rubrisubalbicans (Prokaryotes > Bacteria > Betaproteobacteria > Herbaspirillum)
The steps and any description are KEGG's general ones. This genome's genes are matched to them by orthology.
Class: Metabolism > Carbohydrate metabolism

## Pyruvate oxidation, pyruvate => acetyl-CoA (module M00307, complete in this genome)
(1) Pyruvate + Thiamin diphosphate => 2-(alpha-Hydroxyethyl)thiamine diphosphate. Pyruvate + Thiamin diphosphate <=> 2-(alpha-Hydroxyethyl)thiamine diphosphate + CO2 (R00014, EC 1.2.4.1). Catalysed by pyruvate dehydrogenase E1 component: aceE (Hrubri_1278), aceE1 (Hrubri_3925).
(2) 2-(alpha-Hydroxyethyl)thiamine diphosphate + Enzyme N6-(lipoyl)lysine <=> [Dihydrolipoyllysine-residue acetyltransferase] S-acetyldihydrolipoyllysine + Thiamin diphosphate (R03270, EC 1.2.4.1). Catalysed by pyruvate dehydrogenase E1 component: aceE, aceE1.
(3) [Dihydrolipoyllysine-residue acetyltransferase] S-acetyldihydrolipoyllysine <=> Acetyl-CoA + Enzyme N6-(dihydrolipoyl)lysine. Acetyl-CoA + Enzyme N6-(dihydrolipoyl)lysine <=> CoA + [Dihydrolipoyllysine-residue acetyltransferase] S-acetyldihydrolipoyllysine (R02569, EC 2.3.1.12). Catalysed by pyruvate dehydrogenase E2 component (dihydrolipoyllysine-residue acetyltransferase): Hrubri_1279.
* Alternative to steps 1-3: Pyruvate => Acetyl-CoA. Pyruvate + CoA + NAD+ <=> Acetyl-CoA + CO2 + NADH + H+ (R00209, EC 1.2.1.104). Catalysed by pyruvate dehydrogenase E1 component: aceE, aceE1; dihydrolipoyl dehydrogenase: lpdA (Hrubri_1280), lpdA (Hrubri_2991); pyruvate dehydrogenase E2 component (dihydrolipoyllysine-residue acetyltransferase): Hrubri_1279.
(4) Enzyme N6-(dihydrolipoyl)lysine <=> Enzyme N6-(lipoyl)lysine. Enzyme N6-(dihydrolipoyl)lysine + NAD+ <=> Enzyme N6-(lipoyl)lysine + NADH + H+ (R07618, EC 1.8.1.4). Catalysed by dihydrolipoyl dehydrogenase: lpdA.

## Phosphate acetyltransferase-acetate kinase pathway, acetyl-CoA => acetate (module M00579, complete in this genome)
(1) Acetyl-CoA <=> Acetyl phosphate. Acetyl-CoA + Orthophosphate <=> CoA + Acetyl phosphate (R00230, EC 2.3.1.8). Catalysed by phosphate acetyltransferase: pta (Hrubri_0251).
(2) Acetyl phosphate <=> Acetate. ATP + Acetate <=> ADP + Acetyl phosphate (R00315, EC 2.7.2.1). Catalysed by acetate kinase: ackA (Hrubri_0252).

## CAM (Crassulacean acid metabolism), dark (module M00168, complete in this genome)
(1) Phosphoenolpyruvate + CO2 => Oxaloacetate. Orthophosphate + Oxaloacetate <=> H2O + Phosphoenolpyruvate + CO2 (R00345, EC 4.1.1.31). Catalysed by phosphoenolpyruvate carboxylase: ppc (Hrubri_2948).
(2) Oxaloacetate <=> (S)-Malate. (S)-Malate + NAD+ <=> Oxaloacetate + NADH + H+ (R00342, EC 1.1.1.37). Catalysed by malate dehydrogenase: mdh (Hrubri_3001).

## Further reactions
* (S)-Malate <=> Pyruvate + CO2. (S)-Malate + NADP+ <=> Pyruvate + CO2 + NADPH + H+ (R00216, EC 1.1.1.40). Catalysed by malate dehydrogenase (oxaloacetate-decarboxylating)(NADP+): maeB (Hrubri_0950), maeB (Hrubri_3382).
* Pyruvate <=> Phosphoenolpyruvate. ATP + Pyruvate + H2O <=> AMP + Phosphoenolpyruvate + Orthophosphate (R00199, EC 2.7.9.2). Catalysed by pyruvate, water dikinase: ppsA (Hrubri_2077).
* Phosphoenolpyruvate => Pyruvate. ATP + Pyruvate <=> ADP + Phosphoenolpyruvate (R00200, EC 2.7.1.40). Catalysed by pyruvate kinase: pykA (Hrubri_0637).
* Acetate <=> Acetyl adenylate. ATP + Acetate <=> Diphosphate + Acetyl adenylate (R00316, EC 6.2.1.1). Catalysed by acetyl-CoA synthetase: acs (Hrubri_0038), acs (Hrubri_1391), acs (Hrubri_2885).
* Acetyl adenylate <=> Acetyl-CoA. Acetyl adenylate + CoA <=> AMP + Acetyl-CoA (R00236, EC 6.2.1.1). Catalysed by acetyl-CoA synthetase: acs.
* Acetyl-CoA => Acetoacetyl-CoA. 2 Acetyl-CoA <=> CoA + Acetoacetyl-CoA (R00238, EC 2.3.1.9). Catalysed by acetyl-CoA C-acetyltransferase: phbA2 (Hrubri_0223), atoB (Hrubri_2883), paaJ (Hrubri_3784), paaJ (Hrubri_3962).
* Acetyl-CoA => (R)-2-Hydroxybutane-1,2,4-tricarboxylate. Acetyl-CoA + H2O + 2-Oxoglutarate <=> (R)-2-Hydroxybutane-1,2,4-tricarboxylate + CoA (R00271, EC 2.3.3.14). Catalysed by homocitrate synthase NifV: nifV (Hrubri_2359).
* Acetyl-CoA => (S)-Malate. (S)-Malate + CoA <=> Acetyl-CoA + H2O + Glyoxylate (R00472, EC 2.3.3.9). Catalysed by malate synthase: aceB (Hrubri_3047).
* Pyruvate => Acetate. Pyruvate + Ubiquinone + H2O <=> Acetate + Ubiquinol + CO2 (R03145, EC 1.2.5.1). Catalysed by pyruvate dehydrogenase (quinone): poxB (Hrubri_2564).
* Acetate <=> Acetyl-CoA. Succinyl-CoA + Acetate <=> Acetyl-CoA + Succinate (R10343, EC 2.8.3.18). Catalysed by succinyl-CoA:acetate CoA-transferase: Hrubri_0052.
* Acetyl-CoA => Malonyl-CoA. ATP + Acetyl-CoA + HCO3- <=> ADP + Orthophosphate + Malonyl-CoA (R00742, EC 6.4.1.2). Catalysed by acetyl-CoA carboxylase, biotin carboxylase subunit: accC (Hrubri_0368), accC (Hrubri_4044); acetyl-CoA carboxylase carboxyl transferase subunit alpha: accA (Hrubri_1753); acetyl-CoA carboxylase carboxyl transferase subunit beta: accD (Hrubri_3306); acetyl-CoA carboxylase biotin carboxyl carrier protein: Hrubri_0369, accB (Hrubri_4043).
* Acetyl-CoA => alpha-Isopropylmalate. alpha-Isopropylmalate + CoA <=> Acetyl-CoA + 3-Methyl-2-oxobutanoic acid + H2O (R01213, EC 2.3.3.13). Catalysed by 2-isopropylmalate synthase: leuA (Hrubri_3441).
* Pyruvate <=> (R)-Lactate. (R)-Lactate + Quinone <=> Pyruvate + Hydroquinone (R11591, EC 1.1.5.12). Catalysed by D-lactate dehydrogenase (quinone): dld (Hrubri_2541).
* (R)-Lactate => Pyruvate. (R)-Lactate + 2 Ferricytochrome c <=> Pyruvate + 2 Ferrocytochrome c + 2 H+ (R00197, EC 1.1.2.4). Catalysed by D-lactate dehydrogenase (cytochrome): dld1 (Hrubri_3792).
* (R)-Lactate <=> Pyruvate. (R)-Lactate + NAD+ <=> Pyruvate + NADH + H+ (R00704, EC 1.1.1.28). Catalysed by D-lactate dehydrogenase (quinone): dld; D-lactate dehydrogenase: ldhA (Hrubri_2584).
* Phosphoenolpyruvate => Pyruvate. Nucleoside triphosphate + Pyruvate <=> NDP + Phosphoenolpyruvate (R02320, EC 2.7.1.40). Catalysed by pyruvate kinase: pykA.
* Oxaloacetate <=> Phosphoenolpyruvate. GTP + Oxaloacetate <=> GDP + Phosphoenolpyruvate + CO2 (R00431, EC 4.1.1.32). Catalysed by phosphoenolpyruvate carboxykinase (GTP): pckA (Hrubri_4235).
* Oxaloacetate <=> Phosphoenolpyruvate. ITP + Oxaloacetate <=> IDP + Phosphoenolpyruvate + CO2 (R00726, EC 4.1.1.32). Catalysed by phosphoenolpyruvate carboxykinase (GTP): pckA.
* (S)-Malate <=> Fumarate. (S)-Malate <=> Fumarate + H2O (R01082, EC 4.2.1.2). Catalysed by fumarate hydratase, class I: fumA (Hrubri_1389); fumarate hydratase, class II: fumC (Hrubri_1361).
* (S)-Malate <=> Oxaloacetate. (S)-Malate + FAD <=> Oxaloacetate + FADH2 (R01257, EC 1.1.5.4). Catalysed by malate dehydrogenase (quinone): mqo (Hrubri_4157).
* Ethanol <=> Acetaldehyde. Ethanol + NADP+ <=> Acetaldehyde + NADPH + H+ (R00746, EC 1.1.1.2). Catalysed by alcohol dehydrogenase (NADP+): adhP (Hrubri_4440).
* Acetaldehyde <=> Acetate. Acetaldehyde + NAD+ + H2O <=> Acetate + NADH + H+ (R00710, EC 1.2.1.3). Catalysed by aldehyde dehydrogenase (NAD+): Hrubri_0820, Hrubri_0945, Hrubri_2135, Hrubri_2484.
* Acetaldehyde <=> Acetate. Acetaldehyde + NADP+ + H2O <=> Acetate + NADPH + H+ (R00711, EC 1.2.1.-). Catalysed by aldehyde dehydrogenase: exaC (Hrubri_1778).
* Ethanol <=> Acetaldehyde. Ethanol + NAD+ <=> Acetaldehyde + NADH + H+ (R00754, EC 1.1.1.1). Catalysed by S-(hydroxymethyl)glutathione dehydrogenase / alcohol dehydrogenase: adhC (Hrubri_2804); alcohol dehydrogenase, propanol-preferring: adhA (Hrubri_0762); alcohol dehydrogenase: Hrubri_2483.
* (R)-S-Lactoylglutathione => (R)-Lactate. (R)-S-Lactoylglutathione + H2O <=> Glutathione + (R)-Lactate (R01736, EC 3.1.2.6). Catalysed by hydroxyacylglutathione hydrolase: gloB (Hrubri_3427).
* (R)-Lactaldehyde <=> Methylglyoxal. (R)-Lactaldehyde + NAD+ <=> Methylglyoxal + NADH + H+ (R02527, EC 1.1.1.79). Catalysed by glyoxylate/hydroxypyruvate reductase: Hrubri_0934, serA (Hrubri_2153), serA (Hrubri_3566).
* (R)-S-Lactoylglutathione <=> Methylglyoxal. (R)-S-Lactoylglutathione <=> Glutathione + Methylglyoxal (R02530, EC 4.4.1.5). Catalysed by lactoylglutathione lyase: gloA (Hrubri_0678).

## Other genes on the map
* Hrubri_1023: L-lactate dehydrogenase protein [K29125; EC 1.1.5.15]
* lldD (Hrubri_2677): L-lactate dehydrogenase protein [K29125; EC 1.1.5.15]
* Hrubri_1349: D-isomer specific 2-hydroxyacid dehydrogenase protein [K00090; EC 1.1.1.79, 1.1.1.81, 1.1.1.215]
* Hrubri_1517: dehydrogenase oxidoreductase protein [K00090; EC 1.1.1.79, 1.1.1.81, 1.1.1.215]

## Modules complete in this genome
* Phosphate acetyltransferase-acetate kinase pathway, acetyl-CoA => acetate (M00579)
* CAM (Crassulacean acid metabolism), dark (M00168)
* Pyruvate oxidation, pyruvate => acetyl-CoA (M00307)
